Organism: Oryza glaberrima
Source: OglaberrimaCyc enzyme list, placed on PMN pathways by enzyme name (computationally predicted pathway/genome database)

Reactions in order:
1. 4-coumarate + coenzyme A + ATP => (E)-4-coumaroyl-CoA + AMP + diphosphate (EC 6.2.1.12)
   enzyme: 4-coumarate--CoA ligase, encoded by ORGLA09G0153900, ORGLA08G0145000, ORGLA08G0065300, ORGLA03G0038200, ORGLA03G0021700, ORGLA06G0195400, ORGLA02G0054100
2. 3 H+ + (E)-4-coumaroyl-CoA + 3 malonyl-CoA => naringenin chalcone + 3 CO2 + 4 coenzyme A (EC 2.3.1.74)
   enzyme: naringenin-chalcone synthase, encoded by ORGLA07G0219500, ORGLA04G0001800, ORGLA12G0042900, ORGLA11G0132700, ORGLA07G0061400, ORGLA11G0217900, ORGLA01G0173900
3. naringenin chalcone => (2S)-naringenin (EC 5.5.1.6)
   enzyme: Chalcone isomerase, encoded by ORGLA07G0250100, ORGLA12G0006500, ORGLA03G0357600, ORGLA02G0299800, ORGLA11G0201200
4. (2S)-naringenin + 2-oxoglutarate + dioxygen => (+)-dihydrokaempferol + succinate + CO2 (EC 1.14.11.9)
   no enzyme is linked to this step in the database
5. 4 H+ + (E)-4-coumaroyl-CoA + 3 malonyl-CoA + NADPH => isoliquiritigenin + 4 coenzyme A + 3 CO2 + NADP+ + H2O (EC 2.3.1.170)
   no enzyme is linked to this step in the database
   follows step 1

Genes (19): ORGLA09G0153900, ORGLA08G0145000, ORGLA08G0065300, ORGLA03G0038200, ORGLA03G0021700, ORGLA06G0195400, ORGLA02G0054100, ORGLA07G0219500, ORGLA04G0001800, ORGLA12G0042900, ORGLA11G0132700, ORGLA07G0061400, ORGLA11G0217900, ORGLA01G0173900, ORGLA07G0250100, ORGLA12G0006500, ORGLA03G0357600, ORGLA02G0299800, ORGLA11G0201200

Pathway name: flavonoid biosynthesis

Identifier: PWY1F-FLAVSYN
Synonyms: flavonoid biosynthesis
Pathway class: Flavonoid Biosynthesis
Linked pathways: 4-coumarate -> phenylpropanoid biosynthesis, initial reactions; (+)-dihydrokaempferol -> flavonol biosynthesis -> leucopelargonidin and leucocyanidin biosynthesis
Evidence in the reference record: experimental
References: PMID 10536025

Summary (from the reference record of this pathway):
Flavonoids are secondary metabolites formed from phenylpropanoid and fatty acid derivatives and have important functions, acting as UV-B protectors [PMID 11724379], attractors of pollinators and seed dispersers, insect feeding attractors, anti-feedants, signal molecules in legume-rhizobium bacteria interactions [PMID 3738520], and fungicides. Flavonoids have also received a lot of attention due to their effect of human health. In some plant species, flavonoids are required for fertility, but this is not the case in Arabidopsis [PMID 8672888]. Biosynthesis is thought to occur in the cytoplasm through enzymes that are associated with the endoplasmatic reticulum membranes [PMID 3321063] where the enzymes form a large, macromolecular complex [PMID 10536025]. The structure of the major flavonoids in Arabidopsis have recently been described [PMID 10514319]. Under greenhouse conditions, only kaempferol glycosides accumulate in Arabidopsis. With higher UV exposure, quercetin metabolites can be detected as well [PMID 10514319]. Most flavonoids accumulate in the vacuole, the cuticular wax and in the cell wall [PMID 10975502]. Flavonoids constitute a relatively diverse family of aromatic molecules that are derived from Phenylalanine and malonyl-coenzyme A (CoA; via the fatty acidic pathway). [PMID 11402179] There are six major subgroups found in most higher plants: the chalcones, flavones, flavonols, flavandiols, anthocyanins, and condensed tannins (proanthocyanidins); a seventh group, the aurones, are not ubiquitos. Isoflavonoids are found mostly in legumes but also in a small number of non-legume plants and another specialized form of flavonoids, the phlobaphenes (monomers: 3-deoxyanthocyanins), have been detected in only a few species so far. Stilbenes, closely related to flavonoids, are synthesized by yet another group of unrelated species.
